MapMan bin: Protein homeostasis > protein quality control > cytosolic  Hsp70 chaperone system > chaperone (Hsp70)
Species: Malus domestica
Database: MapMan bin assignment (PLAZA 5.0)
Identifier: 19.1.5.1
Parent bin: Protein homeostasis > protein quality control > cytosolic  Hsp70 chaperone system

Genes assigned to this bin (10):
- MD17G1226000
- MD17G1226100
- MD16G1192600
- MD07G1196800
- MD07G1196700
- MD13G1191900
- MD11G1111400
- MD07G1196500
- MD01G1126500
- MD02G1005800
